Fatty acids biosynthesis in Kordia SMS9

Genome GCF_003352465.1 (Bacteroidota); 14 of 15 orthologous groups present.

- AccA, Acetyl-CoA carboxylase alpha subunit (COG0825; EC 6.4.1.2): KORDIASMS9_RS15120 (WP_114903649.1, 317 aa)
- AccB, Biotin carboxyl carrier protein (COG0511): KORDIASMS9_RS05150 (WP_114901816.1, 164 aa)
- AccD, Acetyl-CoA carboxylase beta subunit (COG0777; EC 6.4.1.2): KORDIASMS9_RS10330 (WP_114902772.1, 285 aa)
- FabD, Malonyl CoA-acyl carrier protein transacylase (COG0331; EC 2.3.1.39): KORDIASMS9_RS09340 (WP_114902591.1, 296 aa)
- FabH, 3-oxoacyl-[acyl-carrier-protein] synthase III (COG0332; EC 2.3.1.41;EC 2.3.1.180): KORDIASMS9_RS00720 (WP_114901008.1, 352 aa), KORDIASMS9_RS05155 (WP_114901817.1, 332 aa), KORDIASMS9_RS11775 (WP_114903028.1, 338 aa), KORDIASMS9_RS11955 (WP_114903060.1, 304 aa)
- FabG, 3-oxoacyl-[acyl-carrier-protein] reductase (COG1028; EC 1.1.1.100): KORDIASMS9_RS01785 (WP_114901199.1, 254 aa), KORDIASMS9_RS02530 (WP_114901340.1, 455 aa), KORDIASMS9_RS10785 (WP_114902853.1, 262 aa), KORDIASMS9_RS12200 (WP_114905226.1, 200 aa), KORDIASMS9_RS12730 (WP_114903197.1, 251 aa), KORDIASMS9_RS13840 (WP_114903405.1, 227 aa), KORDIASMS9_RS14215 (WP_162819966.1, 1485 aa), KORDIASMS9_RS14395 (WP_162819971.1, 1504 aa), KORDIASMS9_RS16870 (WP_114903961.1, 248 aa), KORDIASMS9_RS22715 (WP_114905051.1, 2119 aa)
- FabA, 3-hydroxymyristoyl/3-hydroxydecanoyl-[acyl carrier protein] dehydratase (COG0764; EC 4.2.1.59): KORDIASMS9_RS16835 (WP_114903954.1, 473 aa)
- FabI, Enoyl-[acyl-carrier-protein] reductase (COG0623; EC 1.3.1.9): KORDIASMS9_RS15665 (WP_114903743.1, 271 aa)
- FabB, 3-oxoacyl-[acyl-carrier-protein] synthase (COG0304; EC 2.3.1.41): KORDIASMS9_RS03455 (WP_205318063.1, 385 aa), KORDIASMS9_RS04795 (WP_114901750.1, 416 aa)
- PaaJ, Acetyl-CoA acetyltransferase (COG0183; EC 2.3.1.9): KORDIASMS9_RS01345 (WP_114901118.1, 403 aa), KORDIASMS9_RS13510 (WP_114903342.1, 396 aa), KORDIASMS9_RS20580 (WP_114904663.1, 392 aa)
- FadB, 3-hydroxyacyl-CoA dehydrogenase (COG1250; EC 1.1.1.35): KORDIASMS9_RS01365 (WP_114901122.1, 397 aa), KORDIASMS9_RS13520 (WP_114903344.1, 801 aa), KORDIASMS9_RS15760 (WP_114903760.1, 295 aa)
- CaiD, Enoyl-CoA hydratase/carnithine racemase (COG1024; EC 4.2.1.17;EC 4.2.1.149): KORDIASMS9_RS01335 (WP_114901116.1, 250 aa), KORDIASMS9_RS01370 (WP_114901123.1, 261 aa), KORDIASMS9_RS04880 (WP_114901764.1, 255 aa), KORDIASMS9_RS06535 (WP_114902076.1, 260 aa), KORDIASMS9_RS13520 (WP_114903344.1, 801 aa)
- CaiA, Acyl-CoA dehydrogenase (COG1960; EC 1.3.99.-): KORDIASMS9_RS00950 (WP_114901048.1, 380 aa), KORDIASMS9_RS01760 (WP_114901194.1, 389 aa), KORDIASMS9_RS09020 (WP_114902535.1, 392 aa), KORDIASMS9_RS11410 (WP_114902967.1, 388 aa), KORDIASMS9_RS13500 (WP_114903340.1, 604 aa)
- AcpP, Acyl carrier protein (COG0236): KORDIASMS9_RS01745 (WP_114901191.1, 2166 aa), KORDIASMS9_RS04800 (WP_114901751.1, 78 aa), KORDIASMS9_RS11890 (WP_114903047.1, 3090 aa), KORDIASMS9_RS14200 (WP_114903473.1, 2140 aa), KORDIASMS9_RS14215 (WP_162819966.1, 1485 aa), KORDIASMS9_RS14220 (WP_114903477.1, 2182 aa), KORDIASMS9_RS14225 (WP_114903478.1, 2530 aa), KORDIASMS9_RS14360 (WP_114903504.1, 5858 aa), KORDIASMS9_RS14405 (WP_114903513.1, 1231 aa), KORDIASMS9_RS14430 (WP_114903518.1, 2137 aa), KORDIASMS9_RS15780 (WP_114903764.1, 1193 aa), KORDIASMS9_RS22705 (WP_114905049.1, 4792 aa), KORDIASMS9_RS22710 (WP_114905050.1, 2761 aa)
Not found in this genome: AccC (COG0439)
